Organism: Brevibacterium iodinum ATCC 49514. Proteins placed by automatic annotation (unreviewed entries).

Sub-pathway: 4-amino-2-methyl-5-diphosphomethylpyrimidine from 5-amino-1-(5-phospho-D-ribosyl)imidazole
Step 2 of 3: hydroxymethylpyrimidine kinase (EC 2.7.1.49); phosphooxymethylpyrimidine kinase (EC 2.7.4.7). Genes: BI49514_00065 (A0A2H1HNK0), BI49514_01326 (A0A2H1IU90)
  4-amino-5-hydroxymethyl-2-methylpyrimidine + ATP = 4-amino-2-methyl-5-(phosphooxymethyl)pyrimidine + ADP + H(+) [RHEA:23096]
  4-amino-2-methyl-5-(phosphooxymethyl)pyrimidine + ATP = 4-amino-2-methyl-5-(diphosphooxymethyl)pyrimidine + ADP [RHEA:19893]

Sub-pathway: 4-methyl-5-(2-phosphoethyl)-thiazole from 5-(2-hydroxyethyl)-4-methylthiazole
Step 1 of 1: hydroxyethylthiazole kinase (EC 2.7.1.50). Genes: thiM (BI49514_00067, A0A2H1HNR1)
  5-(2-hydroxyethyl)-4-methylthiazole + ATP = 4-methyl-5-(2-phosphooxyethyl)-thiazole + ADP + H(+) [RHEA:24212]

Sub-pathway: thiamine phosphate from 4-amino-2-methyl-5-diphosphomethylpyrimidine and 4-methyl-5-(2-phosphoethyl)-thiazole
Step 1 of 1: thiamine phosphate synthase (EC 2.5.1.3). Genes: thiE (BI49514_00990, A0A2H1IIN5)
  4-methyl-5-(2-phosphooxyethyl)-thiazole + 4-amino-2-methyl-5-(diphosphooxymethyl)pyrimidine + H(+) = thiamine phosphate + diphosphate [RHEA:22328]
  2-(2-carboxy-4-methylthiazol-5-yl)ethyl phosphate + 4-amino-2-methyl-5-(diphosphooxymethyl)pyrimidine + 2 H(+) = thiamine phosphate + CO2 + diphosphate [RHEA:47848]
  2-[(2R,5Z)-2-carboxy-4-methylthiazol-5(2H)-ylidene]ethyl phosphate + 4-amino-2-methyl-5-(diphosphooxymethyl)pyrimidine + 2 H(+) = thiamine phosphate + CO2 + diphosphate [RHEA:47844]
Step 1 of 1: thiamine phosphate synthase (EC 2.5.1.3). Genes: thiE (BI49514_00066, A0A2H1HNP3)
  2-[(2R,5Z)-2-carboxy-4-methylthiazol-5(2H)-ylidene]ethyl phosphate + 4-amino-2-methyl-5-(diphosphooxymethyl)pyrimidine + 2 H(+) = thiamine phosphate + CO2 + diphosphate [RHEA:47844]
  2-(2-carboxy-4-methylthiazol-5-yl)ethyl phosphate + 4-amino-2-methyl-5-(diphosphooxymethyl)pyrimidine + 2 H(+) = thiamine phosphate + CO2 + diphosphate [RHEA:47848]
  4-methyl-5-(2-phosphooxyethyl)-thiazole + 4-amino-2-methyl-5-(diphosphooxymethyl)pyrimidine + H(+) = thiamine phosphate + diphosphate [RHEA:22328]

Sub-pathway: thiamine diphosphate from thiamine phosphate
Step 1 of 1: thiamine-phosphate kinase (EC 2.7.4.16). Genes: thiL (BI49514_00853, A0A2H1IDN5)
  thiamine phosphate + ATP = thiamine diphosphate + ADP [RHEA:15913]

Not placed at a step:
Member: pyridoxal kinase (EC 2.7.1.35). Genes: BI49514_00645 (A0A2H1I4K0)
  pyridoxal + ATP = pyridoxal 5'-phosphate + ADP + H(+) [RHEA:10224]
Member: glycine oxidase (EC 1.4.3.19). Genes: BI49514_00989 (A0A2H1III1)
  glycine + O2 + H2O = glyoxylate + H2O2 + NH4(+) [RHEA:11532]
Member: phosphomethylpyrimidine synthase (EC 4.1.99.17). Genes: thiC (BI49514_02021, A0A2H1JI48)
  5-amino-1-(5-phospho-beta-D-ribosyl)imidazole + S-adenosyl-L-methionine = 4-amino-2-methyl-5-(phosphooxymethyl)pyrimidine + CO + 5'-deoxyadenosine + formate + L-methionine + 3 H(+) [RHEA:24840]
Member: thiazole synthase (EC 2.8.1.10). Genes: thiG (BI49514_00987, A0A2H1IIN8)
  [ThiS sulfur-carrier protein]-C-terminal-Gly-aminoethanethioate + 2-iminoacetate + 1-deoxy-D-xylulose 5-phosphate = [ThiS sulfur-carrier protein]-C-terminal Gly-Gly + 2-[(2R,5Z)-2-carboxy-4-methylthiazol-5(2H)-ylidene]ethyl phosphate + 2 H2O + H(+) [RHEA:26297]

Pathway: thiamine diphosphate biosynthesis (cofactor biosynthesis) in Brevibacterium iodinum ATCC 49514.
